7,8-dihydroneopterin triphosphate biosynthesis in Limosilactobacillus ingluviei

Class: Cofactor biosynthesis. Proteins placed by automatic annotation (unreviewed entries).

Sub-pathway: 7,8-dihydroneopterin triphosphate from GTP
Step 1 of 1: GTP cyclohydrolase I (EC 3.5.4.16). Genes: folE (IV41_GL001559, A0A0R2GWC1)
  GTP + H2O = 7,8-dihydroneopterin 3'-triphosphate + formate + H(+) [RHEA:17473]
